A KEGG organism pathway
Organism: Rathayibacter sp. VKM Ac-2759 (Prokaryotes > Bacteria > Actinomycetota > Rathayibacter)
The steps and any description are KEGG's general ones. This genome's genes are matched to them by orthology.
Only part of this genome's gene assignments is listed here.

Reactions:
Anthraniloyl-CoA => 2-Methylquinolin-4-ol. Anthraniloyl-CoA + 2 Malonyl-CoA <=> 2-Methylquinolin-4-ol + 3 CO2 + 3 CoA (R12049, EC 2.3.1.-). Catalysed by acyl carrier protein: GSU68_10365.

This pathway is Biosynthesis of various antibiotics - Rathayibacter sp. VKM Ac-2759.
KEGG pathway rath00998
Class: Metabolism > Biosynthesis of other secondary metabolites
